Tetrahydrofolate biosynthesis in Roseivirga ehrenbergii

Class: Cofactor biosynthesis. Proteins placed by automatic annotation (unreviewed entries).

Sub-pathway: 2-amino-4-hydroxy-6-hydroxymethyl-7,8-dihydropteridine diphosphate from 7,8-dihydroneopterin triphosphate
Step 3 of 4: dihydroneopterin aldolase (EC 4.1.2.25). Genes: MB14_00075 (A0A150XST4)
  7,8-dihydroneopterin = 6-hydroxymethyl-7,8-dihydropterin + glycolaldehyde [RHEA:10540]

Sub-pathway: 5,6,7,8-tetrahydrofolate from 7,8-dihydrofolate
Step 1 of 1: dihydrofolate reductase (EC 1.5.1.3). Genes: MB14_00630 (A0A150XTD3)
  (6S)-5,6,7,8-tetrahydrofolate + NADP(+) = 7,8-dihydrofolate + NADPH + H(+) [RHEA:15009]

Not placed at a step:
Other members. Genes: MB14_00445 (A0A150XT30)
